A KEGG organism pathway
Organism: Otolemur garnettii (small-eared galago) (Eukaryotes > Animals > Mammals > Primates)
Derived from the reference map by orthology, which does not show that the pathway is active here.

Interactions and regulation (reference wiring, genes placed by orthology)
* Key: -> activation, -| inhibition, => induced expression, =| repressed expression, --- binding, -+- dissociation, ..> indirect effect, -/- lost interaction, ... state change.
* STK11 -> PRKAA1/PRKAA2
* PRKAA1/PRKAA2 -> the complex of TSC2 + TSC1
* the complex of TSC2 + TSC1 -| RHEB
* RHEB -> the complex of RPTOR + MTOR + MLST8
* the complex of RPTOR + MTOR + MLST8 -| EIF4EBP1 (phosphorylation)
* EIF4EBP1 -| EIF4E2 group (EIF4E2, EIF4E, EIF4E1B, 100956985 [EIF4E])
* AMP -> PRKAA1/PRKAA2
* DDIT4 -> the complex of TSC2 + TSC1 (indirect effect)
* MTOR -> RPS6KB2/RPS6KB1 (phosphorylation)
* RPS6KB2/RPS6KB1 -> EIF4B; RPS6 (phosphorylation)
* EGF group (EGF, TGFA, EREG, AREG, FGF1, FGF2, FGF8, FGF5, FGF17, FGF7, FGF18, FGF16, FGF10, FGF22, FGF4, FGF3, FGF6, FGF9, FGF20, FGF19, FGF21, FGF23, NGF, BDNF, NTF3, NTF4, INS, IGF1, IGF2, PDGFA, PDGFB, PDGFD, PDGFC, CSF1, KITLG, FLT3LG, VEGFA, VEGFB, VEGFD, VEGFC, HGF, ANGPT1, ANGPT2, ANGPT4, EFNA5, EFNA1, EFNA3, EFNA4, EFNA2, GDNF, NRTN, ARTN, PSPN) -> EGFR group (EGFR, ERBB2, ERBB3, ERBB4, FGFR1, FGFR2, FGFR3, FGFR4, NGFR, NTRK1, NTRK2, INSR, IGF1R, PDGFRA, PDGFRB, CSF1R, KIT, FLT3, FLT1, FLT4, KDR, MET, TEK, EPHA2, RET)
* EGFR group -> GRB2; IRS1
* GRB2 -> SOS2/SOS1
* SOS2/SOS1 -> HRAS/KRAS/NRAS
* HRAS/KRAS/NRAS -> RAF1; PIK3CB group (PIK3CB, PIK3CD, PIK3CA, PIK3R1, PIK3R3, PIK3R2)
* RAF1 -> MAP2K1/MAP2K2 (phosphorylation)
* MAP2K1/MAP2K2 -> MAPK1/MAPK3 (phosphorylation)
* PIK3CB group -> Phosphatidylinositol-3,4,5-trisphosphate
* Phosphatidylinositol-3,4,5-trisphosphate -> PDPK1; AKT1/AKT3/AKT2
* PDPK1 -> RPS6KB2/RPS6KB1; PRKCA; PKN1/PKN2/PKN3; SGK1/SGK2/100947271 [SGK3]; AKT1/AKT3/AKT2 (phosphorylation)
* AKT1/AKT3/AKT2 -> NOS3; CREB1 group (CREB1, ATF2, ATF4, CREB3, CREB3L2, CREB3L3, CREB3L1, CREB3L4, CREB5, ATF6B); IKBKG/CHUK/IKBKB; 100947328 [MDM2] group (100947328 [MDM2], 100953808 [MDM2], 100961605 [MDM2], 111727809 [MDM2]) (phosphorylation)
* AKT1/AKT3/AKT2 -| RAF1; GSK3B; CDKN1A; CDKN1B; FOXO3; BAD; CASP9; the complex of TSC2 + TSC1; NR4A1 (phosphorylation)
* AKT1/AKT3/AKT2 is linked to BRCA1 (relation type not given)
* GSK3B -| GYS2/GYS1; MYC; CCND1 (phosphorylation)
* CDKN1B -| the complex of CDK2/CDK4/CDK6 + CCND1 group (CCND1, CCND2, CCND3, CCNE1, CCNE2)
* CDKN1A -| the complex of CDK2/CDK4/CDK6 + CCND1 group
* BAD -| BCL2L1; BCL2
* FOXO3 => CDKN1B; RBL2; PCK2/PCK1; G6PC3/G6PC1/G6PC2; FASLG; BCL2L11
* NR4A1 -| RXRA; BCL2
* IKBKG/CHUK/IKBKB -> NFKB1/RELA (indirect effect)
* NFKB1/RELA => BCL2L1; MYB
* CREB1 group => BCL2; MCL1
* 100947328 [MDM2] group -| TP53
* IRS1 -> PIK3CB group
* TLR2/TLR4 -> RAC1
* RAC1 -> PIK3CB group
* PPP2CA group (PPP2CA, PPP2CB, PPP2R1A, PPP2R1B, PPP2R2D, PPP2R2C, PPP2R2B, PPP2R2A, PPP2R3B, PPP2R3C, PPP2R3A, PPP2R5E, PPP2R5C, PPP2R5B, PPP2R5D, PPP2R5A) -| AKT1/AKT3/AKT2 (dephosphorylation)
* PRL group (PRL, OSM, IL2, IL6, IL4, IL7, IFNB1, EPO, CSF3, 100943746 [GH], 100945309 [IFNA], 100945944 [IFNA], 100946255 [IFNA], 100955951 [IFNA], 100956963 [IFNA], 100957574 [IFNA], 100958440 [IFNA], 100958763 [IFNA], 100959074 [IFNA], 100962353 [IFNA]) -> the complex of GHR group (GHR, PRLR, OSMR, IL2RA, IL2RB, IL2RG, IL3RA, IL6R, IL4R, IL7R, IFNAR1, IFNAR2, EPOR, CSF3R) + JAK1/JAK2/JAK3
* the complex of CD19 + PIK3AP1 -> PIK3CB group
* SYK -> CD19 (phosphorylation)
* JAK1/JAK2/JAK3 -> PIK3CB group
* THEM4 -| AKT1/AKT3/AKT2
* VWF group (VWF, THBS1, THBS2, THBS4, THBS3, COMP, LAMC1, LAMB1, LAMA2, LAMA1, FN1, COL1A1, COL1A2, COL2A1, COL4A6, COL4A1, COL4A5, COL4A2, COL4A4, COL4A3, COL6A1, COL6A2, COL6A5, COL6A3, COL9A2, COL9A1, COL9A3, LAMA5, LAMA3, LAMA4, LAMB2, LAMB3, LAMB4, LAMC2, LAMC3, CHAD, RELN, SPP1, VTN, TNN, TNR, TNC, IBSP, 100962201 [COL6A], 100962815 [COL6A]) -> the complex of ITGA2B group (ITGA2B, ITGA1, ITGA2, ITGA3, ITGA4, ITGA5, ITGA6, ITGAV, ITGA7, ITGA8, ITGA9, ITGA10, ITGA11) + ITGB1 group (ITGB1, ITGB3, ITGB4, ITGB5, ITGB6, ITGB7, ITGB8) + PTK2
* PTK2 -> PIK3CB group
* MAGI1/MAGI2 -> PTEN
* PTEN -| Phosphatidylinositol-3,4,5-trisphosphate (dephosphorylation)
* the complex of HSP90AB1/HSP90B1/100954869 [HSP90A] + CDC37 -> AKT1/AKT3/AKT2
* CRTC2 -> AKT1/AKT3/AKT2 (phosphorylation)
* PHLPP2/PHLPP1 -| AKT1/AKT3/AKT2 (dephosphorylation)
* TCL1A/MTCP1 -> AKT1/AKT3/AKT2
* YWHAQ group (YWHAQ, YWHAZ, YWHAB, YWHAE, YWHAG, YWHAH, 100945575 [YWHAB_Q_Z], 100953470 [YWHAB_Q_Z]) -| FOXO3; BAD
* the complex of GNB1 group (GNB1, GNB2, GNB3, GNB4, GNB5, GNG2, GNG3, GNG4, GNG5, GNG7, GNG8, GNG11, GNG12, GNG14, GNG13, GNGT1, GNGT2, 111723667 [GNG10]) + F2R group (F2R, CHRM1, CHRM2, LPAR1, LPAR2, LPAR3, LPAR5, LPAR6) -> PIK3CG/PIK3R5/PIK3R6
* PIK3CG/PIK3R5/PIK3R6 -> Phosphatidylinositol-3,4,5-trisphosphate

Genes
* NRTN (100940330): neurturin [K25414]
* YWHAG (100940414): 14-3-3 protein gamma [K16198]
* NTRK1 (100940422): high affinity nerve growth factor receptor isoform X2 [K03176; EC 2.7.10.1]
* RPS6KB2 (100940650): ribosomal protein S6 kinase beta-2 isoform X5 [K04688; EC 2.7.11.1]
* GNB2 (100940763): guanine nucleotide-binding protein G(I)/G(S)/G(T) subunit beta-2 [K04537]
* F2R (100940909): proteinase-activated receptor 1 [K03914]
* FGF8 (100940920): fibroblast growth factor 8 isoform X4 [K04358]
* ITGA1 (100940990): integrin alpha-1 isoform X1 [K06480]
* ATF4 (100940993): cyclic AMP-dependent transcription factor ATF-4 [K04374]
* RAF1 (100941062): RAF proto-oncogene serine/threonine-protein kinase isoform X1 [K04366; EC 2.7.11.1]
* CREB3 (100941510): LOW QUALITY PROTEIN: cyclic AMP-responsive element-binding protein 3 [K09048]
* COL9A2 (100941606): collagen alpha-2(IX) chain [K08131]
* ITGB5 (100941684): integrin beta-5 [K06588]
* PRL (100941749): prolactin isoform X2 [K05439]
* COL9A1 (100941760): collagen alpha-1(IX) chain isoform X1 [K08131]
* FLT4 (100941807): vascular endothelial growth factor receptor 3 isoform X1 [K05097; EC 2.7.10.1]
* PCK2 (100941836): phosphoenolpyruvate carboxykinase [GTP], mitochondrial [K01596; EC 4.1.1.32]
* G6PC3 (100941852): glucose-6-phosphatase 3 isoform X1 [K01084; EC 3.1.3.9]
* EPHA2 (100941938): ephrin type-A receptor 2 isoform X2 [K05103; EC 2.7.10.1]
* IL2 (100942002): interleukin-2 [K05429]
* LPAR2 (100942103): lysophosphatidic acid receptor 2 [K04291]
* RET (100942216): proto-oncogene tyrosine-protein kinase receptor Ret [K05126; EC 2.7.10.1]
* FGF5 (100942388): fibroblast growth factor 5 [K04358]
* FGF2 (100942631): fibroblast growth factor 2 [K18497]
* CHRM1 (100942748): muscarinic acetylcholine receptor M1 [K04129]
* CSF1 (100942777): macrophage colony-stimulating factor 1 [K05453]
* PPP2R5E (100942940): serine/threonine-protein phosphatase 2A 56 kDa regulatory subunit epsilon isoform [K11584]
* SOS2 (100943020): son of sevenless homolog 2 [K03099]
* PPP2R2D (100943029): serine/threonine-protein phosphatase 2A 55 kDa regulatory subunit B delta isoform isoform X1 [K04354]
* IL7 (100943181): interleukin-7 isoform X1 [K05431]
* PSPN (100943372): persephin [K25416]
* PDGFB (100943395): platelet-derived growth factor subunit B [K17386]
* PKN3 (100943574): serine/threonine-protein kinase N3 [K23692; EC 2.7.11.13]
* 100943746: growth hormone [K05438]
* THBS2 (100943772): thrombospondin-2 [K04659]
* FLT3LG (100943945): fms-related tyrosine kinase 3 ligand [K05454]
* YWHAH (100944008): 14-3-3 protein eta [K16198]
* PPP2R3B (100944212): serine/threonine-protein phosphatase 2A regulatory subunit B'' subunit beta isoform X3 [K11583]
* GDNF (100944309): glial cell line-derived neurotrophic factor isoform X5 [K05452]
* TNN (100944376): tenascin-N [K06252]
* IGF1R (100944394): insulin-like growth factor 1 receptor isoform X1 [K05087; EC 2.7.10.1]
* PPP2R5C (100944450): serine/threonine-protein phosphatase 2A 56 kDa regulatory subunit gamma isoform isoform X8 [K11584]
* LAMB1 (100944569): laminin subunit beta-1 [K05636]
* KDR (100944640): vascular endothelial growth factor receptor 2 [K05098; EC 2.7.10.1]
* PDGFA (100944643): platelet-derived growth factor subunit A isoform X1 [K04359]
* TNR (100944802): tenascin-R isoform X1 [K06252]
* MYB (100944832): transcriptional activator Myb isoform X3 [K09420]
* TCL1A (100945029): T-cell leukemia/lymphoma protein 1A [K10167]
* CCND3 (100945148): G1/S-specific cyclin-D3 [K10152]
* 100945309: interferon alpha [K05414]
* FGF17 (100945380): fibroblast growth factor 17 isoform X1 [K04358]
* LPAR1 (100945428): lysophosphatidic acid receptor 1 [K04289]
* IL3RA (100945479): interleukin-3 receptor subunit alpha [K04737]
* COL4A6 (100945519): collagen alpha-6(IV) chain [K06237]
* 100945575: LOW QUALITY PROTEIN: 14-3-3 protein beta/alpha-like [K16197]
* COL4A1 (100945623): collagen alpha-1(IV) chain isoform X1 [K06237]
* RPS6KB1 (100945805): ribosomal protein S6 kinase beta-1 isoform X1 [K04688; EC 2.7.11.1]
* PPP2R5B (100945821): serine/threonine-protein phosphatase 2A 56 kDa regulatory subunit beta isoform isoform X2 [K11584]
* COL4A5 (100945835): collagen alpha-5(IV) chain isoform X1 [K06237]
* ITGAV (100945899): integrin alpha-V [K06487]
* ITGA9 (100945936): integrin alpha-9 [K06585]
* 100945944: interferon alpha [K05414]
* AKT1 (100945977): RAC-alpha serine/threonine-protein kinase [K04456; EC 2.7.11.1]
* IL4 (100946038): interleukin-4 isoform X1 [K05430]
* IKBKB (100946157): inhibitor of nuclear factor kappa-B kinase subunit beta [K07209; EC 2.7.11.10]
* NGF (100946218): beta-nerve growth factor [K02582]
* FLT1 (100946241): vascular endothelial growth factor receptor 1 [K05096; EC 2.7.10.1]
* 100946255: interferon alpha [K05414]
* ARTN (100946581): artemin [K25415]
* CDKN1A (100946725): cyclin-dependent kinase inhibitor 1 [K06625]
* FLT3 (100947062): receptor-type tyrosine-protein kinase FLT3 isoform X1 [K05092; EC 2.7.10.1]
* GNG3 (100947073): guanine nucleotide-binding protein G(I)/G(S)/G(O) subunit gamma-3 [K04540]
* PPP2CA (100947082): serine/threonine-protein phosphatase 2A catalytic subunit alpha isoform [K04382; EC 3.1.3.16]
* LAMB4 (100947087): laminin subunit beta-4 [K06245]
* PIK3CB (100947138): phosphatidylinositol 4,5-bisphosphate 3-kinase catalytic subunit beta isoform [K00922; EC 2.7.1.153]
* 100947271: serine\/threonine-protein kinase Sgk3 [K13304; EC 2.7.11.1]
* 100947328: LOW QUALITY PROTEIN: E3 ubiquitin-protein ligase Mdm2-like [K06643; EC 2.3.2.27]
* FGF7 (100947419): fibroblast growth factor 7 [K04358]
* PHLPP2 (100947566): PH domain leucine-rich repeat-containing protein phosphatase 2 [K16340; EC 3.1.3.16]
* IL6R (100947685): interleukin-6 receptor subunit alpha [K05055]
* BCL2L11 (100947708): bcl-2-like protein 11 isoform X1 [K16341]
* FGF21 (100947735): fibroblast growth factor 21 [K22429]
* PRKAA1 (100947892): 5'-AMP-activated protein kinase catalytic subunit alpha-1 isoform X1 [K07198; EC 2.7.11.31]
* FGF18 (100948029): fibroblast growth factor 18 [K04358]
* SGK1 (100948095): serine/threonine-protein kinase Sgk1 isoform X1 [K13302; EC 2.7.11.1]
* FN1 (100948167): fibronectin isoform X2 [K05717]
* YWHAQ (100948188): 14-3-3 protein theta [K16197]
* MET (100948196): hepatocyte growth factor receptor isoform X1 [K05099; EC 2.7.10.1]
* NGFR (100948280): tumor necrosis factor receptor superfamily member 16 isoform X2 [K02583]
* COL9A3 (100948294): collagen alpha-3(IX) chain [K08131]
* FOXO3 (100948347): forkhead box protein O3 [K09408]
* GRB2 (100948701): growth factor receptor-bound protein 2 [K04364]
* THBS4 (100948800): thrombospondin-4 [K04659]
* PRKAA2 (100948837): 5'-AMP-activated protein kinase catalytic subunit alpha-2 isoform X1 [K07198; EC 2.7.11.31]
* JAK2 (100948875): tyrosine-protein kinase JAK2 isoform X1 [K04447; EC 2.7.10.2]
* PPP2R3C (100949138): serine/threonine-protein phosphatase 2A regulatory subunit B'' subunit gamma isoform X1 [K11583]
* GYS2 (100949141): glycogen [starch] synthase, liver [K00693; EC 2.4.1.11]
* IL6 (100949231): LOW QUALITY PROTEIN: interleukin-6 [K05405]
* THBS1 (100949247): thrombospondin-1 [K16857]
* IL4R (100949360): interleukin-4 receptor subunit alpha [K05071]
* ITGB3 (100949430): integrin beta-3 [K06493]
* PPP2CB (100949483): serine/threonine-protein phosphatase 2A catalytic subunit beta isoform [K04382; EC 3.1.3.16]
* ITGA2 (100949511): integrin alpha-2 [K06481]
* KITLG (100949514): kit ligand isoform X1 [K05461]
* CHUK (100949554): inhibitor of nuclear factor kappa-B kinase subunit alpha isoform X1 [K04467; EC 2.7.11.10]
* NRAS (100949583): GTPase NRas isoform X1 [K07828]
* HSP90B1 (100949628): endoplasmin [K09487]
* PIK3R1 (100949858): phosphatidylinositol 3-kinase regulatory subunit alpha isoform X1 [K02649]
* EREG (100949887): proepiregulin [K09784]
* SYK (100949905): tyrosine-protein kinase SYK isoform X1 [K05855; EC 2.7.10.2]
* PDPK1 (100950210): 3-phosphoinositide-dependent protein kinase 1 [K06276; EC 2.7.11.1]
* RHEB (100950216): GTP-binding protein Rheb [K07208]
* EGFR (100950302): epidermal growth factor receptor isoform X1 [K04361; EC 2.7.10.1]
* PIK3CG (100950470): phosphatidylinositol 4,5-bisphosphate 3-kinase catalytic subunit gamma isoform [K21289; EC 2.7.1.153]
* GNG12 (100950477): guanine nucleotide-binding protein G(I)/G(S)/G(O) subunit gamma-12 [K04347]
* G6PC1 (100950588): glucose-6-phosphatase [K01084; EC 3.1.3.9]
* ERBB4 (100950688): receptor tyrosine-protein kinase erbB-4 [K05085; EC 2.7.10.1]
* ANGPT1 (100950768): angiopoietin-1 isoform X2 [K05465]
* ITGA3 (100950802): integrin alpha-3 [K06482]
* PIK3R5 (100950920): phosphoinositide 3-kinase regulatory subunit 5 [K21290]
* ITGB6 (100950946): integrin beta-6 isoform X2 [K06589]
* GNB3 (100950950): guanine nucleotide-binding protein G(I)/G(S)/G(T) subunit beta-3 [K07825]
* LAMA2 (100950964): laminin subunit alpha-2 isoform X1 [K05637]
* COL4A2 (100950977): LOW QUALITY PROTEIN: collagen alpha-2(IV) chain [K06237]
* FASLG (100951008): tumor necrosis factor ligand superfamily member 6 isoform X1 [K04389]
* NFKB1 (100951061): nuclear factor NF-kappa-B p105 subunit isoform X1 [K02580]
* IGF1 (100951094): insulin-like growth factor I isoform X1 [K05459]
* PIK3R6 (100951247): phosphoinositide 3-kinase regulatory subunit 6 [K21290]
* VEGFD (100951253): vascular endothelial growth factor D [K05449]
* PPP2R5D (100951347): serine/threonine-protein phosphatase 2A 56 kDa regulatory subunit delta isoform [K11584]
* ITGA5 (100951353): integrin alpha-5 isoform X1 [K06484]
* RAC1 (100951369): ras-related C3 botulinum toxin substrate 1 [K04392]
* MAGI1 (100951422): membrane-associated guanylate kinase, WW and PDZ domain-containing protein 1 isoform X1 [K05631]
* COL1A1 (100951428): collagen alpha-1(I) chain [K06236]
* SGK2 (100951443): serine/threonine-protein kinase Sgk2 [K13303; EC 2.7.11.1]
* MAPK1 (100951533): mitogen-activated protein kinase 1 [K04371; EC 2.7.11.24]
* PDGFRB (100951606): platelet-derived growth factor receptor beta isoform X1 [K05089; EC 2.7.10.1]
* HRAS (100951644): GTPase HRas isoform X1 [K02833]
* ITGA2B (100951652): integrin alpha-IIb [K06476]
* CREB3L2 (100951671): cyclic AMP-responsive element-binding protein 3-like protein 2 [K09048]
* CSF3 (100951748): granulocyte colony-stimulating factor isoform X1 [K05423]
* ATF6B (100951769): cyclic AMP-dependent transcription factor ATF-6 beta isoform X2 [K09049]
* LPAR6 (100951797): lysophosphatidic acid receptor 6 [K04273]
* CREB3L3 (100952085): cyclic AMP-responsive element-binding protein 3-like protein 3 isoform X1 [K09048]
* AREG (100952184): amphiregulin [K09782]
* CDK6 (100952236): cyclin-dependent kinase 6 [K02091; EC 2.7.11.22]
* EIF4B (100952411): eukaryotic translation initiation factor 4B [K03258]
* CSF1R (100952454): macrophage colony-stimulating factor 1 receptor [K05090; EC 2.7.10.1]
* MAGI2 (100952461): membrane-associated guanylate kinase, WW and PDZ domain-containing protein 2 [K05629]
* DDIT4 (100952470): DNA damage-inducible transcript 4 protein [K08270]
* LAMB2 (100952566): laminin subunit beta-2 [K06243]
* PIK3R3 (100952580): phosphatidylinositol 3-kinase regulatory subunit gamma isoform X2 [K02649]
* ITGA8 (100952704): integrin alpha-8 [K06584]
* CREB5 (100952718): cyclic AMP-responsive element-binding protein 5 isoform X1 [K09047]
* GSK3B (100952751): glycogen synthase kinase-3 beta [K03083; EC 2.7.11.26]
* MCL1 (100952786): induced myeloid leukemia cell differentiation protein Mcl-1 isoform X1 [K02539]
* FGFR2 (100952813): fibroblast growth factor receptor 2 isoform X1 [K05093; EC 2.7.10.1]
* BRCA1 (100952916): breast cancer type 1 susceptibility protein [K10605; EC 2.3.2.27]
* CHRM2 (100952938): muscarinic acetylcholine receptor M2 [K04130]
* MYC (100952981): myc proto-oncogene protein [K04377]
* ITGB4 (100953017): LOW QUALITY PROTEIN: integrin beta-4 [K06525]
* BCL2L1 (100953032): bcl-2-like protein 1 [K04570]
* KRAS (100953050): GTPase KRas isoform X3 [K07827]
* LAMC2 (100953119): laminin subunit gamma-2 [K06246]
* ANGPT2 (100953177): angiopoietin-2 isoform X2 [K05466]
* FGF16 (100953298): fibroblast growth factor 16 [K04358]
* PIK3CD (100953367): phosphatidylinositol 4,5-bisphosphate 3-kinase catalytic subunit delta isoform [K00922; EC 2.7.1.153]
* 100953470: 14-3-3 protein zeta/delta [K16197]
* LAMC1 (100953638): laminin subunit gamma-1 [K05635]
* CHAD (100953646): chondroadherin [K06248]
* YWHAZ (100953720): 14-3-3 protein zeta/delta [K16197]
* MTCP1 (100953746): protein p13 MTCP-1 [K16837]
* 100953808: E3 ubiquitin-protein ligase Mdm2-like isoform X1 [K06643; EC 2.3.2.27]
* ERBB2 (100953964): receptor tyrosine-protein kinase erbB-2 [K05083; EC 2.7.10.1]
* EPOR (100954028): erythropoietin receptor [K05079]
* PIK3CA (100954109): phosphatidylinositol 4,5-bisphosphate 3-kinase catalytic subunit alpha isoform [K00922; EC 2.7.1.153]
* LAMA5 (100954183): laminin subunit alpha-5 [K06240]
* GNGT1 (100954240): guanine nucleotide-binding protein G(T) subunit gamma-T1 [K04548]
* GNB5 (100954252): guanine nucleotide-binding protein subunit beta-5 [K04539]
* FGF10 (100954515): fibroblast growth factor 10 [K04358]
* GNG11 (100954553): guanine nucleotide-binding protein G(I)/G(S)/G(O) subunit gamma-11 [K04546]
* TNC (100954676): tenascin isoform X1 [K06252]
* JAK3 (100954742): tyrosine-protein kinase JAK3 [K11218; EC 2.7.10.2]
* 100954869: LOW QUALITY PROTEIN: heat shock protein HSP 90-alpha-like [K04079]
* TSC1 (100954949): hamartin isoform X2 [K07206]
* LPAR5 (100954954): lysophosphatidic acid receptor 5 [K08390]
* EFNA5 (100955006): ephrin-A5 isoform X1 [K05462]
* CREB3L1 (100955062): cyclic AMP-responsive element-binding protein 3-like protein 1 [K09048]
* JAK1 (100955095): tyrosine-protein kinase JAK1 [K11217; EC 2.7.10.2]
* AKT3 (100955276): RAC-gamma serine/threonine-protein kinase [K04456; EC 2.7.11.1]
* VTN (100955362): vitronectin [K06251]
* COL1A2 (100955384): collagen alpha-2(I) chain [K06236]
* BCL2 (100955447): apoptosis regulator Bcl-2 [K02161]
* RPTOR (100955618): regulatory-associated protein of mTOR isoform X1 [K07204]
* CRTC2 (100955731): CREB-regulated transcription coactivator 2 isoform X1 [K16333]
* ITGB1 (100955745): integrin beta-1 isoform X1 [K05719]
* PHLPP1 (100955757): PH domain leucine-rich repeat-containing protein phosphatase 1 [K16340; EC 3.1.3.16]
* ITGA4 (100955762): integrin alpha-4 [K06483]
* NTF4 (100955816): neurotrophin-4 [K12457]
* ITGA10 (100955879): integrin alpha-10 isoform X1 [K06586]
* 100955951: interferon alpha [K05414]
* MAP2K2 (100956072): dual specificity mitogen-activated protein kinase kinase 2 isoform X2 [K04369; EC 2.7.12.2]
* RELN (100956114): reelin isoform X1 [K06249; EC 3.4.21.-]
* NR4A1 (100956281): nuclear receptor subfamily 4 group A member 1 isoform X2 [K04465]
* TLR4 (100956359): toll-like receptor 4 [K10160]
* PPP2R2C (100956649): protein phosphatase 2, regulatory subunit B, gamma isoform X1 [K04354]
* NOS3 (100956703): nitric oxide synthase, endothelial [K13242; EC 1.14.13.39]
* GYS1 (100956758): glycogen [starch] synthase, muscle isoform X1 [K00693; EC 2.4.1.11]
* TSC2 (100956811): tuberin isoform X3 [K07207]
* PIK3R2 (100956838): phosphatidylinositol 3-kinase regulatory subunit beta isoform X1 [K02649]
* NTRK2 (100956865): BDNF/NT-3 growth factors receptor isoform X1 [K04360; EC 2.7.10.1]
* 100956963: interferon alpha [K05414]
* 100956985: translation initiation factor 4E [K03259]
* MAPK3 (100957343): mitogen-activated protein kinase 3 [K04371; EC 2.7.11.24]
* CD19 (100957344): B-lymphocyte antigen CD19 isoform X2 [K06465]
* ANGPT4 (100957394): angiopoietin-4 [K05467]
* PPP2R1A (100957401): serine/threonine-protein phosphatase 2A 65 kDa regulatory subunit A alpha isoform [K03456]
* 100957574: interferon alpha [K05414]
* FGFR4 (100957667): fibroblast growth factor receptor 4 isoform X4 [K05095; EC 2.7.10.1]
* MTOR (100957753): serine/threonine-protein kinase mTOR [K07203; EC 2.7.11.1]
* COL6A1 (100957773): collagen alpha-1(VI) chain [K06238]
* IL2RB (100957798): interleukin-2 receptor subunit beta [K05069]
* CASP9 (100957904): caspase-9 isoform X1 [K04399; EC 3.4.22.62]
* RELA (100957990): transcription factor p65 isoform X3 [K04735]
* FGF23 (100958098): fibroblast growth factor 23 [K22428]
* COL6A2 (100958104): collagen alpha-2(VI) chain isoform X1 [K06238]
* COL4A4 (100958142): collagen alpha-4(IV) chain [K06237]
* CCNE1 (100958215): G1/S-specific cyclin-E1 [K06626]
* PRLR (100958275): prolactin receptor isoform X1 [K05081]
* INS (100958310): insulin isoform X1 [K04526]
* VWF (100958412): von Willebrand factor [K03900]
* 100958440: interferon alpha [K05414]
* PKN2 (100958451): serine/threonine-protein kinase N2 isoform X1 [K23691; EC 2.7.11.13]
* SOS1 (100958517): son of sevenless homolog 1 isoform X1 [K03099]
* FGF22 (100958585): fibroblast growth factor 22 [K04358]
* IFNAR1 (100958617): interferon alpha/beta receptor 1 [K05130]
* FGF4 (100958629): fibroblast growth factor 4 [K04358]
* IGF2 (100958631): insulin-like growth factor II isoform X3 [K13769]
* EIF4E2 (100958672): eukaryotic translation initiation factor 4E type 2 [K03259]
* NTF3 (100958737): neurotrophin-3 [K04356]
* 100958763: interferon alpha [K05414]
* IRS1 (100958778): insulin receptor substrate 1 [K16172]
* YWHAB (100958798): 14-3-3 protein beta/alpha [K16197]
* MLST8 (100958815): target of rapamycin complex subunit LST8 isoform X1 [K08266]
* PPP2R2B (100958858): serine/threonine-protein phosphatase 2A 55 kDa regulatory subunit B beta isoform isoform X1 [K04354]
* IKBKG (100958883): NF-kappa-B essential modulator isoform X1 [K07210]
* IL7R (100958917): interleukin-7 receptor subunit alpha [K05072]
* BDNF (100958946): brain-derived neurotrophic factor isoform X2 [K04355]
* CCND1 (100958947): G1/S-specific cyclin-D1 [K04503]
* 100959074: interferon alpha [K05414]
* YWHAE (100959168): 14-3-3 protein epsilon [K06630]
* TGFA (100959235): protransforming growth factor alpha isoform X2 [K08774]
* IFNAR2 (100959248): interferon alpha/beta receptor 2 isoform X1 [K05131]
* PTEN (100959283): phosphatidylinositol 3,4,5-trisphosphate 3-phosphatase and dual-specificity protein phosphatase PTEN [K01110; EC 3.1.3.16, 3.1.3.48, 3.1.3.67]
* CCNE2 (100959381): G1/S-specific cyclin-E2 [K06626]
* IFNB1 (100959385): interferon beta [K05415]
* SPP1 (100959433): osteopontin [K06250]
* PPP2R1B (100959676): serine/threonine-protein phosphatase 2A 65 kDa regulatory subunit A beta isoform isoform X1 [K03456]
* THBS3 (100959678): thrombospondin-3 [K04659]
* EGF (100959686): pro-epidermal growth factor [K04357]
* IBSP (100959749): bone sialoprotein 2 [K06253]
* AKT2 (100959825): RAC-beta serine/threonine-protein kinase isoform X1 [K04456; EC 2.7.11.1]
* HSP90AB1 (100959852): heat shock protein HSP 90-beta [K04079]
* MAP2K1 (100959926): dual specificity mitogen-activated protein kinase kinase 1 [K04368; EC 2.7.12.2]
* VEGFA (100960272): vascular endothelial growth factor A [K05448]
* PPP2R5A (100960529): serine/threonine-protein phosphatase 2A 56 kDa regulatory subunit alpha isoform [K11584]
* ITGB8 (100960579): integrin beta-8 isoform X1 [K06591]
* CDK4 (100960589): cyclin-dependent kinase 4 [K02089; EC 2.7.11.22]
* LAMC3 (100960612): laminin subunit gamma-3 [K06247]
* RPS6 (100960641): 40S ribosomal protein S6 [K02991]
* FGFR1 (100960708): fibroblast growth factor receptor 1 isoform X1 [K04362; EC 2.7.10.1]
* FGF3 (100960938): fibroblast growth factor 3 [K04358]
* PPP2R3A (100961106): serine/threonine-protein phosphatase 2A regulatory subunit B'' subunit alpha isoform X1 [K11583]
* IL2RG (100961176): cytokine receptor common subunit gamma [K05070]
* FGF6 (100961245): fibroblast growth factor 6 [K04358]
* FGF19 (100961253): fibroblast growth factor 19 [K22603]
* EPO (100961255): erythropoietin [K05437]
* GNB4 (100961335): guanine nucleotide-binding protein subunit beta-4 [K04538]
* PDGFRA (100961338): platelet-derived growth factor receptor alpha [K04363; EC 2.7.10.1]
* EFNA1 (100961557): ephrin-A1 [K05462]
* 100961605: E3 ubiquitin-protein ligase Mdm2-like isoform X1 [K06643; EC 2.3.2.27]
* KIT (100961872): mast/stem cell growth factor receptor Kit isoform X1 [K05091; EC 2.7.10.1]
* ITGA7 (100961952): integrin alpha-7 isoform X1 [K06583]
* CDC37 (100961987): hsp90 co-chaperone Cdc37 [K09554]
* LAMA3 (100962025): laminin subunit alpha-3 [K06240]
* OSMR (100962064): oncostatin-M-specific receptor subunit beta isoform X1 [K05057]
* RXRA (100962073): retinoic acid receptor RXR-alpha isoform X1 [K08524]
* EFNA3 (100962075): ephrin-A3 [K05462]
* CCND2 (100962188): G1/S-specific cyclin-D2 [K10151]
* 100962201: collagen alpha-6(VI) chain [K06238]
* FGFR3 (100962219): fibroblast growth factor receptor 3 [K05094; EC 2.7.10.1]
* INSR (100962237): insulin receptor isoform X3 [K04527; EC 2.7.10.1]
* BAD (100962306): bcl2-associated agonist of cell death [K02158]
* 100962353: interferon alpha [K05414]
* PIK3AP1 (100962354): phosphoinositide 3-kinase adapter protein 1 [K12230]
* PTK2 (100962373): focal adhesion kinase 1 isoform X2 [K05725; EC 2.7.10.2]
* FGF9 (100962391): fibroblast growth factor 9 [K04358]
* COL6A5 (100962509): collagen alpha-5(VI) chain [K06238]
* ITGA6 (100962528): integrin alpha-6 [K06485]
* EFNA4 (100962590): ephrin-A4 isoform X2 [K05462]
* PKN1 (100962605): serine/threonine-protein kinase N1 isoform X3 [K06071; EC 2.7.11.13]
* PDGFD (100962660): platelet-derived growth factor D [K05450]
* 100962815: collagen alpha-4(VI) chain-like [K06238]
* EIF4E (100963018): eukaryotic translation initiation factor 4E [K03259]
* COMP (100963124): cartilage oligomeric matrix protein [K04659]
* LPAR3 (100963155): lysophosphatidic acid receptor 3 [K04294]
* PCK1 (100963401): phosphoenolpyruvate carboxykinase, cytosolic [GTP] [K01596; EC 4.1.1.32]
* OSM (100963412): oncostatin-M [K05418]
* RBL2 (100963426): retinoblastoma-like protein 2 isoform X1 [K16332]
* PPP2R2A (100963434): serine/threonine-protein phosphatase 2A 55 kDa regulatory subunit B alpha isoform isoform X1 [K04354]
* HGF (100963467): hepatocyte growth factor isoform X2 [K05460]
* ITGB7 (100963518): integrin beta-7 [K06590]
* TP53 (100963622): cellular tumor antigen p53 [K04451]
* COL2A1 (100963850): collagen alpha-1(II) chain isoform X1 [K19719]
* EIF4EBP1 (100963859): eukaryotic translation initiation factor 4E-binding protein 1 [K07205]
* TLR2 (100964048): toll-like receptor 2 [K10159]
* STK11 (100964140): serine/threonine-protein kinase STK11 isoform X2 [K07298; EC 2.7.11.1]
* LAMA1 (100964155): laminin subunit alpha-1 [K05637]
* CDKN1B (100964179): cyclin-dependent kinase inhibitor 1B [K06624]
* LAMA4 (100964189): laminin subunit alpha-4 [K06241]
* CREB1 (100964324): cyclic AMP-responsive element-binding protein 1 isoform X2 [K05870]
* PDGFC (100964580): platelet-derived growth factor C [K05450]
* GNB1 (100964694): guanine nucleotide-binding protein G(I)/G(S)/G(T) subunit beta-1 [K04536]
* THEM4 (100964729): acyl-coenzyme A thioesterase THEM4 isoform X1 [K16339; EC 3.1.2.2]
* FGF20 (100964809): fibroblast growth factor 20 [K04358]
* CDK2 (100964880): cyclin-dependent kinase 2 isoform X2 [K02206; EC 2.7.11.22]
* COL6A3 (100965127): collagen alpha-3(VI) chain [K06238]
* VEGFB (100965129): vascular endothelial growth factor B isoform X1 [K16858]
* COL4A3 (100965274): collagen alpha-3(IV) chain [K06237]
* PRKCA (100965377): protein kinase C alpha type [K02677; EC 2.7.11.13]
* ITGA11 (100965465): integrin alpha-11 [K06587]
* LAMB3 (100965771): laminin subunit beta-3 [K06244]
* FGF1 (100966077): fibroblast growth factor 1 [K18496]
* GHR (100966148): growth hormone receptor isoform X2 [K05080]
* CSF3R (100966247): granulocyte colony-stimulating factor receptor [K05061]
* ERBB3 (100966253): receptor tyrosine-protein kinase erbB-3 [K05084; EC 2.7.10.1]
* CREB3L4 (100966324): cyclic AMP-responsive element-binding protein 3-like protein 4 [K09048]
* G6PC2 (100966484): glucose-6-phosphatase 2 isoform X1 [K01084; EC 3.1.3.9]
* TEK (100966523): LOW QUALITY PROTEIN: angiopoietin-1 receptor [K05121; EC 2.7.10.1]
* EIF4E1B (100966830): eukaryotic translation initiation factor 4E type 1B [K03259]
* ATF2 (100966891): cyclic AMP-dependent transcription factor ATF-2 [K04450]
* EFNA2 (100966977): ephrin-A2 [K05462]
* GNG4 (100967014): guanine nucleotide-binding protein G(I)/G(S)/G(O) subunit gamma-4 [K04541]
* VEGFC (100967099): vascular endothelial growth factor C [K05449]
* IL2RA (100967179): interleukin-2 receptor subunit alpha [K05068]
* GNG5 (111723289): guanine nucleotide-binding protein G(I)/G(S)/G(O) subunit gamma-5 [K04542]
* 111723667: guanine nucleotide-binding protein G(I)/G(S)/G(O) subunit gamma-10 [K04545]
* GNGT2 (111724020): guanine nucleotide-binding protein G(I)/G(S)/G(O) subunit gamma-T2 [K04549]
* GNG7 (111724938): guanine nucleotide-binding protein G(I)/G(S)/G(O) subunit gamma-7 [K04543]
* GNG13 (111725594): guanine nucleotide-binding protein G(I)/G(S)/G(O) subunit gamma-13 [K04547]
* GNG2 (111726116): guanine nucleotide-binding protein G(I)/G(S)/G(O) subunit gamma-2 [K07826]
* 111727809: E3 ubiquitin-protein ligase Mdm2 [K06643; EC 2.3.2.27]
* GNG14 (111727847): LOW QUALITY PROTEIN: putative guanine nucleotide-binding protein G(I)/G(S)/G(O) subunit gamma-14 [K04347]
* GNG8 (111728356): guanine nucleotide-binding protein G(I)/G(S)/G(O) subunit gamma-8 [K04544]

Compounds on the reference map, across all species
AMP; Nitric oxide; 1-Phosphatidyl-D-myo-inositol 4,5-bisphosphate; Phosphatidylinositol-3,4,5-trisphosphate

This pathway is PI3K-Akt signaling pathway - Otolemur garnettii (small-eared galago).
KEGG pathway oga04151
Class: Environmental Information Processing > Signal transduction

The phosphatidylinositol 3' -kinase(PI3K)-Akt signaling pathway is activated by many types of cellular stimuli or toxic insults and regulates fundamental cellular functions such as transcription, translation, proliferation, growth, and survival. The binding of growth factors to their receptor tyrosine kinase (RTK) or G protein-coupled receptors (GPCR) stimulates class Ia and Ib PI3K isoforms, respectively. PI3K catalyzes the production of phosphatidylinositol-3,4,5-triphosphate (PIP3) at the cell membrane. PIP3 in turn serves as a second messenger that helps to activate Akt. Once active, Akt can control key cellular processes by phosphorylating substrates involved in apoptosis, protein synthesis, metabolism, and cell cycle.

Related pathways
* Glycolysis / Gluconeogenesis; MAPK signaling pathway; ErbB signaling pathway; Chemokine signaling pathway; NF-kappa B signaling pathway; FoxO signaling pathway; Cell cycle; p53 signaling pathway; mTOR signaling pathway; Apoptosis; VEGF signaling pathway; Focal adhesion; Toll-like receptor signaling pathway; JAK-STAT signaling pathway; B cell receptor signaling pathway; Insulin signaling pathway
